One subsystem of EMBL GEMs Methylosarcina fibrata AML C10, a genome-scale metabolic model of Methylosarcina fibrata AML C10: 14 reactions and 10 genes.
The model file names no subsystems; reactions are grouped by the subsystem or pathway that their identifiers have in BiGG, VMH, KEGG or MetaCyc, so a group may be only a fragment of its pathway.

- 2-Oxobutanoate + H+ + Pyruvate → (S)-2-Aceto-2-hydroxybutanoate + CO2 in the cytosol. 2-aceto-2-hydroxybutanoate synthase (EC 2.2.1.6), encoded by WP_020564705.1 and WP_020564706.1.
- (S)-2-Aceto-2-hydroxybutanoate + H+ + NADPH ⇌ (R)-2,3-Dihydroxy-3-methylpentanoate + NADP+ in the cytosol. Ketol-acid reductoisomerase (2-Acetolactate) (EC 1.1.1.86), encoded by WP_020564704.1.
- (R)-2,3-Dihydroxy-3-methylpentanoate → (S)-3-Methyl-2-oxopentanoate + H2O in the cytosol. Dihydroxy-acid dehydratase (2,3-dihydroxy-3-methylpentanoate) (EC 4.2.1.9), encoded by WP_020562313.1.
- 2-Oxoglutarate + L-Isoleucine ⇌ (S)-3-Methyl-2-oxopentanoate + L-Glutamate in the cytosol. Isoleucine transaminase (EC 2.6.1.42), encoded by WP_020563587.1.
- 4-Methyl-2-oxopentanoate + L-Glutamate → 2-Oxoglutarate + L-Leucine in the cytosol. Leucine transaminase (irreversible) (EC 2.6.1.67), encoded by WP_020563587.1.
- 2-Oxoglutarate + L-Valine ⇌ 3-Methyl-2-oxobutanoate + L-Glutamate in the cytosol. Valine transaminase (EC 2.6.1.6), encoded by WP_020563587.1.
- 3-Methyl-2-oxobutanoate + Acetyl-CoA + H2O → 3-Carboxy-3-hydroxy-4-methylpentanoate + CoA + H+ in the cytosol. 2-isopropylmalate synthase (EC 2.3.3.13), encoded by WP_020565007.1 or WP_020565658.1.
- 2-Isopropylmaleate + H2O ⇌ 3-Carboxy-3-hydroxy-4-methylpentanoate in the cytosol. 2-isopropylmalate hydratase (EC 4.2.1.33), encoded by WP_020564338.1 and WP_020564339.1.
- H+ + 2 Pyruvate → (S)-2-Acetolactate + CO2 in the cytosol. Acetolactate synthase (EC 2.2.1.6), encoded by WP_020564705.1 and WP_020564706.1.
- (R)-2,3-Dihydroxy-3-methylbutanoate + NADP+ ⇌ (S)-2-Acetolactate + H+ + NADPH in the cytosol. Ketol-acid reductoisomerase (2,3-dihydroxy-3-methylbutanoate) (EC 1.1.1.86), encoded by WP_020564704.1.
- (R)-2,3-Dihydroxy-3-methylbutanoate → 3-Methyl-2-oxobutanoate + H2O in the cytosol. Dihydroxy-acid dehydratase (2,3-dihydroxy-3-methylbutanoate) (EC 4.2.1.9), encoded by WP_020562313.1.
- 3-Carboxy-2-hydroxy-4-methylpentanoate + NAD+ → 3-Carboxy-4-methyl-2-oxopentanoate + H+ + NADH in the cytosol. 3-isopropylmalate dehydrogenase (EC 1.1.1.85), encoded by WP_020565369.1.
- 3-Carboxy-4-methyl-2-oxopentanoate + H+ → 4-Methyl-2-oxopentanoate + CO2 in the cytosol. 2-Oxo-4-methyl-3-carboxypentanoate decarboxylation (EC 1.1.1.85), spontaneous (no gene).
- 3-Carboxy-2-hydroxy-4-methylpentanoate ⇌ 2-Isopropylmaleate + H2O in the cytosol. 3-isopropylmalate dehydratase (EC 4.2.1.33), encoded by WP_020564338.1 and WP_020564339.1.

Genes: WP_020564705.1, WP_020564706.1, WP_020562313.1, WP_020563587.1, WP_020565369.1, WP_020564338.1, WP_020564339.1, WP_020565007.1, WP_020565658.1, WP_020564704.1

Subsystem: Valine, leucine, and isoleucine metabolism